Propanoate degradation in Thiopseudomonas alkaliphila

Class: Organic acid metabolism. Proteins placed by automatic annotation (unreviewed entries).

Member: aconitate hydratase (EC 4.2.1.3); 2-methylisocitrate dehydratase (EC 4.2.1.99). Genes: AKN88_00540 (A0A0K1XBA5)
  citrate = D-threo-isocitrate [RHEA:10336]
  (2S,3R)-3-hydroxybutane-1,2,3-tricarboxylate = 2-methyl-cis-aconitate + H2O [RHEA:17941]
Member: methylisocitrate lyase (EC 4.1.3.30). Genes: prpB (AKN88_08155, A0A0K1XFE4)
  (2S,3R)-3-hydroxybutane-1,2,3-tricarboxylate = pyruvate + succinate [RHEA:16809]
